Organism: Cohnella phaseoli. Proteins placed by automatic annotation (unreviewed entries).

Sub-pathway: malonyl-CoA from acetyl-CoA
Step 1 of 1: biotin carboxylase (EC 6.3.4.14). Genes: DFP98_101414 (A0A3D9KS15)
  N(6)-biotinyl-L-lysyl-[protein] + hydrogencarbonate + ATP = N(6)-carboxybiotinyl-L-lysyl-[protein] + ADP + phosphate + H(+) [RHEA:13501]
Step 1 of 1: acetyl-CoA carboxytransferase (EC 2.1.3.15). Genes: accA (DFP98_10610, A0A3D9KDD1), accD (DFP98_1069, A0A3D9KDZ0)
  N(6)-carboxybiotinyl-L-lysyl-[protein] + acetyl-CoA = N(6)-biotinyl-L-lysyl-[protein] + malonyl-CoA [RHEA:54728]

Pathway: malonyl-CoA biosynthesis (lipid metabolism) in Cohnella phaseoli.
